Peptidoglycan biosynthesis - Oleiphilus messinensis
KEGG pathway ome00550
Organism: Oleiphilus messinensis (Prokaryotes > Bacteria > other Gammaproteobacteria > Oleiphilus)
The steps and any description are KEGG's general ones. This genome's genes are matched to them by orthology.
Class: Metabolism > Glycan biosynthesis and metabolism

Peptidoglycan is a macromolecule made of long aminosugar strands cross-linked by short peptides. It forms the cell wall in bacteria surrounding the cytoplasmic membrane. The glycan strands are typically comprised of repeating N-acetylglucosamine (GlcNAc) and N-acetylmuramic acid (MurNAc) disaccharides. Each MurNAc is linked to a peptide of three to five amino acid residues. Disaccharide subunits are first assembled on the cytoplasmic side of the bacterial membrane on a polyisoprenoid anchor (lipid I and II). Polymerization of disaccharide subunits by transglycosylases and cross-linking of glycan strands by transpeptidases occur on the other side of the membrane. Bacterial cell wall biosynthesis inhibitors form a major class of antibiotics.

Reactions:
- UDP-N-acetyl-alpha-D-glucosamine => UDP-N-acetyl-3-(1-carboxyvinyl)-D-glucosamine. Phosphoenolpyruvate + UDP-N-acetyl-alpha-D-glucosamine <=> UDP-N-acetyl-3-(1-carboxyvinyl)-D-glucosamine + Orthophosphate (R00660, EC 2.5.1.7). Catalysed by UDP-N-acetylglucosamine 1-carboxyvinyltransferase: OLMES_1904.
- UDP-N-acetyl-3-(1-carboxyvinyl)-D-glucosamine => UDP-N-acetylmuramate. UDP-N-acetylmuramate + NAD+ <=> UDP-N-acetyl-3-(1-carboxyvinyl)-D-glucosamine + NADH + H+ (R03191, EC 1.3.1.98). Catalysed by UDP-N-acetylmuramate dehydrogenase: OLMES_2081.
- UDP-N-acetylmuramate => UDP-N-acetylmuramoyl-L-alanine. ATP + UDP-N-acetylmuramate + L-Alanine <=> ADP + Orthophosphate + UDP-N-acetylmuramoyl-L-alanine (R03193, EC 6.3.2.8). Catalysed by UDP-N-acetylmuramate--alanine ligase: OLMES_4696.
- UDP-N-acetylmuramoyl-L-alanine => UDP-N-acetylmuramoyl-L-alanyl-D-glutamate. ATP + UDP-N-acetylmuramoyl-L-alanine + D-Glutamate <=> ADP + Orthophosphate + UDP-N-acetylmuramoyl-L-alanyl-D-glutamate (R02783, EC 6.3.2.9). Catalysed by UDP-N-acetylmuramoylalanine--D-glutamate ligase: OLMES_4699.
- UDP-N-acetylmuramoyl-L-alanyl-gamma-D-glutamyl-L-lysine + D-Alanyl-D-alanine => UDPMurNAc(oyl-L-Ala-D-gamma-Glu-L-Lys-D-Ala-D-Ala). ATP + UDP-N-acetylmuramoyl-L-alanyl-gamma-D-glutamyl-L-lysine + D-Alanyl-D-alanine <=> ADP + Orthophosphate + UDPMurNAc(oyl-L-Ala-D-gamma-Glu-L-Lys-D-Ala-D-Ala) (R04573, EC 6.3.2.10). Catalysed by UDP-N-acetylmuramoyl-tripeptide--D-alanyl-D-alanine ligase: OLMES_4701.
- UDPMurNAc(oyl-L-Ala-D-gamma-Glu-L-Lys-D-Ala-D-Ala) + di-trans,poly-cis-Undecaprenyl phosphate => MurAc(oyl-L-Ala-D-gamma-Glu-L-Lys-D-Ala-D-Ala)-diphospho-undecaprenol. UDPMurNAc(oyl-L-Ala-D-gamma-Glu-L-Lys-D-Ala-D-Ala) + di-trans,poly-cis-Undecaprenyl phosphate <=> UMP + MurAc(oyl-L-Ala-D-gamma-Glu-L-Lys-D-Ala-D-Ala)-diphospho-undecaprenol (R05629, EC 2.7.8.13). Catalysed by phospho-N-acetylmuramoyl-pentapeptide-transferase: OLMES_4700.
- MurAc(oyl-L-Ala-D-gamma-Glu-L-Lys-D-Ala-D-Ala)-diphospho-undecaprenol => Undecaprenyl-diphospho-N-acetylmuramoyl-(N-acetylglucosamine)-L-alanyl-gamma-D-glutamyl-L-lysyl-D-alanyl-D-alanine. MurAc(oyl-L-Ala-D-gamma-Glu-L-Lys-D-Ala-D-Ala)-diphospho-undecaprenol + UDP-N-acetyl-alpha-D-glucosamine <=> Undecaprenyl-diphospho-N-acetylmuramoyl-(N-acetylglucosamine)-L-alanyl-gamma-D-glutamyl-L-lysyl-D-alanyl-D-alanine + UDP (R05662, EC 2.4.1.227). Catalysed by UDP-N-acetylglucosamine--N-acetylmuramyl-(pentapeptide) pyrophosphoryl-undecaprenol N-acetylglucosamine transferase: OLMES_4697.
- UDP-N-acetylmuramoyl-L-alanyl-D-glutamate => UDP-N-acetylmuramoyl-L-alanyl-gamma-D-glutamyl-meso-2,6-diaminopimelate. ATP + UDP-N-acetylmuramoyl-L-alanyl-D-glutamate + meso-2,6-Diaminoheptanedioate <=> ADP + Orthophosphate + UDP-N-acetylmuramoyl-L-alanyl-gamma-D-glutamyl-meso-2,6-diaminopimelate (R02788, EC 6.3.2.13). Catalysed by UDP-N-acetylmuramoyl-L-alanyl-D-glutamate--2,6-diaminopimelate ligase: OLMES_4702.
- UDP-N-acetylmuramoyl-L-alanyl-gamma-D-glutamyl-meso-2,6-diaminopimelate + D-Alanyl-D-alanine => UDP-N-acetylmuramoyl-L-alanyl-D-glutamyl-6-carboxy-L-lysyl-D-alanyl-D-alanine. ATP + UDP-N-acetylmuramoyl-L-alanyl-gamma-D-glutamyl-meso-2,6-diaminopimelate + D-Alanyl-D-alanine <=> ADP + Orthophosphate + UDP-N-acetylmuramoyl-L-alanyl-D-glutamyl-6-carboxy-L-lysyl-D-alanyl-D-alanine (R04617, EC 6.3.2.10). Catalysed by UDP-N-acetylmuramoyl-tripeptide--D-alanyl-D-alanine ligase: OLMES_4701.
- UDP-N-acetylmuramoyl-L-alanyl-D-glutamyl-6-carboxy-L-lysyl-D-alanyl-D-alanine + di-trans,poly-cis-Undecaprenyl phosphate => Undecaprenyl-diphospho-N-acetylmuramoyl-L-alanyl-D-glutamyl-meso-2,6-diaminopimeloyl-D-alanyl-D-alanine. UDP-N-acetylmuramoyl-L-alanyl-D-glutamyl-6-carboxy-L-lysyl-D-alanyl-D-alanine + di-trans,poly-cis-Undecaprenyl phosphate <=> UMP + Undecaprenyl-diphospho-N-acetylmuramoyl-L-alanyl-D-glutamyl-meso-2,6-diaminopimeloyl-D-alanyl-D-alanine (R05630, EC 2.7.8.13). Catalysed by phospho-N-acetylmuramoyl-pentapeptide-transferase: OLMES_4700.
- Undecaprenyl-diphospho-N-acetylmuramoyl-L-alanyl-D-glutamyl-meso-2,6-diaminopimeloyl-D-alanyl-D-alanine => Undecaprenyl-diphospho-N-acetylmuramoyl-(N-acetylglucosamine)-L-alanyl-D-glutamyl-meso-2,6-diaminopimeloyl-D-alanyl-D-alanine. Undecaprenyl-diphospho-N-acetylmuramoyl-L-alanyl-D-glutamyl-meso-2,6-diaminopimeloyl-D-alanyl-D-alanine + UDP-N-acetyl-alpha-D-glucosamine <=> Undecaprenyl-diphospho-N-acetylmuramoyl-(N-acetylglucosamine)-L-alanyl-D-glutamyl-meso-2,6-diaminopimeloyl-D-alanyl-D-alanine + UDP (R05032, EC 2.4.1.227). Catalysed by UDP-N-acetylglucosamine--N-acetylmuramyl-(pentapeptide) pyrophosphoryl-undecaprenol N-acetylglucosamine transferase: OLMES_4697.
- UDP-N-acetyl-3-(1-carboxyvinyl)-D-glucosamine => UDP-N-acetylmuramate. UDP-N-acetylmuramate + NADP+ <=> UDP-N-acetyl-3-(1-carboxyvinyl)-D-glucosamine + NADPH + H+ (R03192, EC 1.3.1.98). Catalysed by UDP-N-acetylmuramate dehydrogenase: OLMES_2081.
- D-Alanine <=> D-Alanyl-D-alanine. ATP + 2 D-Alanine <=> ADP + Orthophosphate + D-Alanyl-D-alanine (R01150, EC 6.3.2.4). Catalysed by D-alanine-D-alanine ligase: OLMES_4695.
- trans,trans-Farnesyl diphosphate => di-trans,poly-cis-Undecaprenyl diphosphate. trans,trans-Farnesyl diphosphate + 8 Isopentenyl diphosphate <=> di-trans,poly-cis-Undecaprenyl diphosphate + 8 Diphosphate (R06447, EC 2.5.1.31). Catalysed by undecaprenyl diphosphate synthase: OLMES_1974.
- di-trans,poly-cis-Undecaprenyl diphosphate => di-trans,poly-cis-Undecaprenyl phosphate. di-trans,poly-cis-Undecaprenyl diphosphate + H2O <=> di-trans,poly-cis-Undecaprenyl phosphate + Orthophosphate (R05627, EC 3.6.1.27). Catalysed by undecaprenyl-diphosphatase: OLMES_4418; undecaprenyl-diphosphatase: OLMES_1198.

Other genes on the map:
- OLMES_0784: penicillin-binding protein, 1A family [K05366; EC 2.4.99.28, 3.4.16.4]
- OLMES_3748: multimodular transpeptidase-transglycosylase [K05366; EC 2.4.99.28, 3.4.16.4]
- OLMES_4745: penicillin-binding protein 1B [K05365; EC 2.4.99.28, 3.4.16.4]
- OLMES_0625: transglycosylase/transpeptidase penicillin-binding protein [K05367; EC 2.4.99.28]
- OLMES_4698: bacterial cell division membrane protein [K03588; EC 2.4.99.28]
- OLMES_4134: rod shape-determining protein RodA [K05837; EC 2.4.99.28]
- OLMES_4135: cell division protein FtsI/penicillin-binding protein 2 [K05515; EC 3.4.16.4]
- OLMES_4703: penicillin-binding protein 2 [K03587; EC 3.4.16.4]
- OLMES_4131: D-alanyl-D-alanine carboxypeptidase [K07258; EC 3.4.16.4]
